TRNA-queuosine biosynthesis in Bacillus mesophilum

Class: tRNA modification. Proteins placed by automatic annotation (unreviewed entries).

Member: preQ1 synthase (EC 1.7.1.13). Genes: queF (F7732_14605, A0A7V7RKS0)
  7-aminomethyl-7-carbaguanine + 2 NADP(+) = 7-cyano-7-carbaguanine + 2 NADPH + 3 H(+) [RHEA:13409]
Member: tRNA-guanosine(34) preQ1 transglycosylase (EC 2.4.2.29). Genes: tgt (F7732_08190, A0A7V7RNF9)
  7-aminomethyl-7-carbaguanine + guanosine(34) in tRNA = 7-aminomethyl-7-carbaguanosine(34) in tRNA + guanine [RHEA:24104]
Member: S-adenosylmethionine:tRNA ribosyltransferase-isomerase (EC 2.4.99.17). Genes: queA (F7732_08195, A0A7V7RNL6)
  7-aminomethyl-7-carbaguanosine(34) in tRNA + S-adenosyl-L-methionine = epoxyqueuosine(34) in tRNA + adenine + L-methionine + 2 H(+) [RHEA:32155]
Member: epoxyqueuosine reductase (EC 1.17.99.6). Genes: queG (F7732_17870, A0A7V7RJR1)
  epoxyqueuosine(34) in tRNA + AH2 = queuosine(34) in tRNA + A + H2O [RHEA:32159]
